Organism: Gopherus agassizii. Proteins placed by automatic annotation (unreviewed entries).

Sub-pathway: creatine from L-arginine and glycine
Step 1 of 2: glycine amidinotransferase (EC 2.1.4.1). Genes: ENSGAGG00000021905.1 (A0A452IQN7)
  L-arginine + glycine = guanidinoacetate + L-ornithine [RHEA:13201]

Pathway: creatine biosynthesis (amine and polyamine biosynthesis) in Gopherus agassizii.
